Lipid metabolism > lipid degradation > glycerol metabolism > glycerol kinase
Selaginella moellendorffii, MapMan bin assignment (PLAZA 5.0)

Identifier: 5.7.4.2
Parent bin: Lipid metabolism > lipid degradation > glycerol metabolism

Genes assigned to this bin (1):
- SMO271G0060
